Lipopolysaccharide biosynthesis in Pseudoalteromonas espejiana

Class: Bacterial outer membrane biogenesis. Proteins placed by automatic annotation (unreviewed entries).

Member: 3-deoxy-8-phosphooctulonate synthase (EC 2.5.1.55). Genes: kdsA (PES01_31970, A0A510XZ77)
  D-arabinose 5-phosphate + phosphoenolpyruvate + H2O = 3-deoxy-alpha-D-manno-2-octulosonate-8-phosphate + phosphate [RHEA:14053]
Member: Kdo2-lipid IVA acyltransferase (EC 2.3.1.241). Genes: htrB (PES01_17130, A0A510XV41)
  an alpha-Kdo-(2->4)-alpha-Kdo-(2->6)-lipid IVA + a fatty acyl-[ACP] = an alpha-Kdo-(2->4)-alpha-Kdo-(2->6)-(acyl)-lipid IVA + holo-[ACP] [RHEA:69396]
